Pathway: Hedgehog signaling pathway - fly - Dasypus novemcinctus (nine-banded armadillo)
KEGG pathway dnm04341
Organism: Dasypus novemcinctus (nine-banded armadillo) (Eukaryotes > Animals > Mammals > other Eutheria)
The steps and any description are KEGG's general ones. This genome's genes are matched to them by orthology.
Class: Environmental Information Processing > Signal transduction

[Interactions and regulation (reference wiring, genes placed by orthology)]
  PTCH1 inhibits SMO.
  SMURF1/SMURF2 activates PTCH1.
  STK36 inhibits SUFU.
  GRK4/GRK5/GRK6 activates SMO by phosphorylation.
  PRKACB/PRKACA/101413809 [PKA] activates SMO by phosphorylation.
  CSNK1A1 group (CSNK1A1, CSNK1G1, CSNK1G2, CSNK1G3, CSNK1E, 101441952 [CSNK1A]) activates SMO by phosphorylation.

[Genes]
  GSK3B (101417330): glycogen synthase kinase-3 beta isoform X1 [K03083; EC 2.7.11.26]
  SKP1 (101411899): S-phase kinase-associated protein 1 [K03094]
  101437683: S-phase kinase-associated protein 1 [K03094]
  CUL1 (101415205): LOW QUALITY PROTEIN: cullin-1 [K03347]
  FBXW11 (101429650): F-box/WD repeat-containing protein 11 [K03362]
  BTRC (101441891): F-box/WD repeat-containing protein 1A isoform X1 [K03362]
  RBX1 (101444027): E3 ubiquitin-protein ligase RBX1 [K03868; EC 2.3.2.32]
  CUL3 (101438684): cullin-3 [K03869]
  101413809: cAMP-dependent protein kinase type 2 [K04345; EC 2.7.11.11]
  PRKACB (101423692): LOW QUALITY PROTEIN: cAMP-dependent protein kinase catalytic subunit beta [K04345; EC 2.7.11.11]
  PRKACA (101445596): uncharacterized protein LOC101445596 [K04345; EC 2.7.11.11]
  BMP4 (101420561): bone morphogenetic protein 4 isoform X1 [K04662]
  SMURF1 (101439273): E3 ubiquitin-protein ligase SMURF1 [K04678; EC 2.3.2.26]
  SMURF2 (101439956): E3 ubiquitin-protein ligase SMURF2 isoform X1 [K04678; EC 2.3.2.26]
  PTCH1 (101422669): patched 1 [K06225]
  SMO (101433754): smoothened [K06226]
  STK36 (101425153): serine/threonine-protein kinase 36 isoform X2 [K06228; EC 2.7.11.1]
  SUFU (101445472): suppressor of fused homolog isoform X3 [K06229]
  GRK4 (101420405): G protein-coupled receptor kinase 4 isoform X1 [K08291; EC 2.7.11.16]
  GRK5 (101434874): G protein-coupled receptor kinase 5 [K08291; EC 2.7.11.16]
  GRK6 (101444381): G protein-coupled receptor kinase 6 [K08291; EC 2.7.11.16]
  CSNK1A1 (101439209): casein kinase I [K08957; EC 2.7.11.1]
  101441952: casein kinase 1, alpha [K08957; EC 2.7.11.1]
  CSNK1G1 (101423503): casein kinase 1, gamma [K08958; EC 2.7.11.1]
  CSNK1G2 (101429775): casein kinase 1, gamma [K08958; EC 2.7.11.1]
  CSNK1G3 (101435140): casein kinase 1, gamma [K08958; EC 2.7.11.1]
  CSNK1E (101437182): casein kinase I isoform X1 [K08960; EC 2.7.11.1]
  EN1 (101416616): homeobox protein engrailed-1 [K09319]
  EN2 (101440557): homeobox protein engrailed-2 isoform X1 [K09319]
  SPOPL (101429496): speckle-type POZ protein [K10523]
  SPOP (101431269): speckle-type POZ protein [K10523]
  HHAT (101415266): protein-cysteine N-palmitoyltransferase HHAT [K24678; EC 2.3.1.-]
  DISP1 (101424514): LOW QUALITY PROTEIN: protein dispatched homolog 1 [K24680]
